A KEGG organism pathway
Organism: Galleria mellonella (greater wax moth) (Eukaryotes > Animals > Insects > Lepidoptera)
Genes are placed on KEGG's reference pathway by orthology. The organism may not use every step.
Only part of this genome's gene assignments is listed here.

Reaction sequence 1
Step 1: [Protein]-L-serine => (Xyl)1 (Ser)1. UDP-D-xylose + [Protein]-L-serine <=> UDP + G00154 (R05925, EC 2.4.2.26). Catalysed by protein xylosyltransferase: oxt (113521500).
Step 2: (Xyl)1 (Ser)1 => (Gal)1 (Xyl)1 (Ser)1. UDP-D-galactose + G00154 <=> UDP + G00155 (R05926, EC 2.4.1.133). Catalysed by xylosylprotein 4-beta-galactosyltransferase: 113514314.
Step 3: (Gal)1 (Xyl)1 (Ser)1 => (Gal)2 (Xyl)1 (Ser)1. UDP-D-galactose + G00155 <=> UDP + G00156 (R05927, EC 2.4.1.134). Catalysed by galactosylxylosylprotein 3-beta-galactosyltransferase: beta3GalTII (113522590).
Step 4: (Gal)2 (Xyl)1 (Ser)1 => (Gal)2 (GlcA)1 (Xyl)1 (Ser)1. UDP-D-glucuronate + G00156 <=> UDP + G00157 (R05928, EC 2.4.1.135). Catalysed by galactosylgalactosylxylosylprotein 3-beta-glucuronosyltransferase 3: GlcAT-I (113513311).

Reaction sequence 2
Step 1: (Gal)2 (GlcA)1 (Xyl)1 (Ser)1 => (Gal)2 (GlcA)1 (GlcNAc)1 (Xyl)1 (Ser)1. UDP-N-acetyl-D-glucosamine + G00157 <=> UDP + G00162 (R05930, EC 2.4.1.223). Catalysed by alpha-1,4-N-acetylglucosaminyltransferase EXTL3: botv (113522469).
Step 2: (Gal)2 (GlcA)1 (GlcNAc)1 (Xyl)1 (Ser)1 => (Gal)2 (GlcA)2 (GlcNAc)1 (Xyl)1 (Ser)1. UDP-D-glucuronate + G00162 <=> UDP + G00163 (R05935, EC 2.4.1.225). Catalysed by glucuronyl/N-acetylglucosaminyl transferase EXT1: ttv (113518447); glucuronyl/N-acetylglucosaminyl transferase EXT2: sotv (113509908).
Step 3: (Gal)2 (GlcA)2 (GlcNAc)1 (Xyl)1 (Ser)1 => (Gal)2 (GlcA)2 (GlcNAc)2 (Xyl)1 (Ser)1. UDP-N-acetyl-D-glucosamine + G00163 <=> UDP + G00164 (R05936, EC 2.4.1.224). Catalysed by alpha-1,4-N-acetylglucosaminyltransferase EXTL3: botv.

Further reactions
  G00164 + UDP-D-glucuronate <=> G00165 + UDP (R10138, EC 2.4.1.225). Catalysed by glucuronyl/N-acetylglucosaminyl transferase EXT1: ttv; glucuronyl/N-acetylglucosaminyl transferase EXT2: sotv.
  G00165 + UDP-N-acetyl-D-glucosamine <=> G13062 + UDP (R10139, EC 2.4.1.224). Catalysed by glucuronyl/N-acetylglucosaminyl transferase EXT1: ttv; glucuronyl/N-acetylglucosaminyl transferase EXT2: sotv.

Other genes on the map
  Hsepi (113521033): heparosan-N-sulfate-glucuronate 5-epimerase [K01793; EC 5.1.3.17]
  Hs2st (113512694): heparan sulfate 2-O-sulfotransferase HS2ST1 [K02513; EC 2.8.2.-]
  Hs6st (113522749): heparan sulfate 6-O-sulfotransferase HS6ST1 [K02514; EC 2.8.2.-]
  sfl (113511971): heparan sulfate N-deacetylase/N-sulfotransferase NDST2 [K02577; EC 3.5.1.-, 2.8.2.8]
  Hs3st-B (113512970): [heparan sulfate]-glucosamine 3-sulfotransferase 3 [K07809; EC 2.8.2.30]
  Hs3st-A (113517575): [heparan sulfate]-glucosamine 3-sulfotransferase 5 [K08104; EC 2.8.2.23]

The pathway described above: Glycosaminoglycan biosynthesis - heparan sulfate / heparin - Galleria mellonella (greater wax moth)
KEGG pathway gmw00534
Class: Metabolism > Glycan biosynthesis and metabolism

Heparan sulfate (HS) and heparin (Hep) are glycosaminoglycans with repeating disaccharide units that consist of alternating residues of alpha-D-glucosamine (GlcN) and uronic acid, the latter being either beta-D-glucuronic acid (GlcA) or alpha-L-iduronic acid (IdoA). In these sugar residues, sulfation modification may be performed at various positions. Structural studies show that Hep possesses a higher degree of sulfation than HS. The biosynthesis of HS/Hep occurs with the addition of the first GlcNAc residue by EXTL3 glycosyltransferase after completion of tetrasaccharide linkage region attached to serine residue of a core protein. The chain polymeraization is then catalyzed by EXT1 and EXT2 transferases. As the chain polymerizes, HS/Hep undergoes a series of modification reactions including N-deacetylation, N-sulfation, epimerization, and subsequently O-sulfation. As final products of biosynthesis, HS is present in the form of hepran sulfate proteoglycan (HSPG) whereas Hep exists as a sugar chain without a core protein. The proteoglycan families with HS, as well as CS (chondroitin sulfate), DS (dermatan sulfate), and KS (keratan sulfate), are composed of two main types depending on the subcellular locations: cell membrane and extracellular matrix. HS/Hep has been shown to bind to a variety of molecules, such as growth factors, chemokines, morphogens, and extracellular matrix components.

Modules complete in this genome
  Glycosaminoglycan biosynthesis, linkage tetrasaccharide (M00057)
  Glycosaminoglycan biosynthesis, heparan sulfate backbone (M00059)
